# Phytohormone action > signalling peptides > CRP (cysteine-rich-peptide) category > RALF/RALFL-peptide activity

Organism: Miscanthus sinensis
Source: MapMan bin assignment (PLAZA 5.0)

Phytohormone action > signalling peptides > CRP (cysteine-rich-peptide) category > RALF/RALFL-peptide activity > RALF/RALFL-precursor polypeptide (28):
Misin03G350700, Misin03G350900, Misin05G066000, Misin05G152400, Misin04G390100, Misin04G109800, MisinT334400, Misin05G400500, Misin06G046800, Misin06G046700, Misin09G116900, Misin10G170400, Misin06G098800, Misin14G105200, Misin02G336600, Misin06G368200, Misin15G128200, Misin05G116600, Misin15G146200, Misin15G018100, Misin05G028800, Misin06G012000, Misin14G111100, Misin05G065900, Misin06G368300,
Misin05G400600, MisinT122700, Misin10G097100

Phytohormone action > signalling peptides > CRP (cysteine-rich-peptide) category > RALF/RALFL-peptide activity > RALF-peptide receptor (CrRLK1L) (19):
Misin12G238700, Misin12G202000, Misin11G215700, Misin02G385400, Misin01G394400, Misin19G197200, Misin02G061300, Misin17G116500, Misin18G210500, Misin16G074900, Misin12G018900, Misin02G343800, Misin04G038600, Misin17G068800, Misin18G008100, Misin01G503800, Misin14G076800, Misin02G496900, Misin06G073800

Phytohormone action > signalling peptides > CRP (cysteine-rich-peptide) category > RALF/RALFL-peptide activity > receptor CrRLK1L chaperone (LLG) (6):
Misin03G209600, Misin04G223800, Misin07G467400, Misin08G265400, Misin11G131300, Misin12G138500

Identifier: 11.10.2.4
Parent bin: Phytohormone action > signalling peptides > CRP (cysteine-rich-peptide) category
Child terms with annotated genes: Phytohormone action > signalling peptides > CRP (cysteine-rich-peptide) category > RALF/RALFL-peptide activity > RALF/RALFL-precursor polypeptide (28); Phytohormone action > signalling peptides > CRP (cysteine-rich-peptide) category > RALF/RALFL-peptide activity > RALF-peptide receptor (CrRLK1L) (19); Phytohormone action > signalling peptides > CRP (cysteine-rich-peptide) category > RALF/RALFL-peptide activity > receptor CrRLK1L chaperone (LLG) (6)
